Organism: Endozoicomonas elysicola. Proteins placed by automatic annotation (unreviewed entries).

Member: D-alanine--D-alanine ligase (EC 6.3.2.4). Genes: ddl (GV64_18790, A0A081KEC6)
  2 D-alanine + ATP = D-alanyl-D-alanine + ADP + phosphate + H(+) [RHEA:11224]
Member: glutamate racemase (EC 5.1.1.3). Genes: murI (GV64_02170, A0A081K6D1)
  L-glutamate = D-glutamate [RHEA:12813]
Member: UDP-N-acetylmuramoyl-L-alanine--D-glutamate ligase (EC 6.3.2.9). Genes: murD (GV64_18810, A0A081KED0)
  UDP-N-acetyl-alpha-D-muramoyl-L-alanine + D-glutamate + ATP = UDP-N-acetyl-alpha-D-muramoyl-L-alanyl-D-glutamate + ADP + phosphate + H(+) [RHEA:16429]
Member: UDP-N-acetylglucosamine 1-carboxyvinyltransferase (EC 2.5.1.7). Genes: murA (GV64_22025, A0A081KFW1)
  phosphoenolpyruvate + UDP-N-acetyl-alpha-D-glucosamine = UDP-N-acetyl-3-O-(1-carboxyvinyl)-alpha-D-glucosamine + phosphate [RHEA:18681]
Member: UDP-N-acetylmuramate--L-alanine ligase (EC 6.3.2.8). Genes: murC (GV64_18795, A0A081KEC7)
  UDP-N-acetyl-alpha-D-muramate + L-alanine + ATP = UDP-N-acetyl-alpha-D-muramoyl-L-alanine + ADP + phosphate + H(+) [RHEA:23372]
Member: peptidoglycan glycosyltransferase (EC 2.4.99.28). Genes: GV64_02520 (A0A081K6I7), mrdB (GV64_06845, A0A081K8L3), GV64_08210 (A0A081K9A0), ftsW (GV64_18805, A0A081KEC9)
  [GlcNAc-(1->4)-Mur2Ac(oyl-L-Ala-gamma-D-Glu-L-Lys-D-Ala-D-Ala)](n)-di-trans,octa-cis-undecaprenyl diphosphate + beta-D-GlcNAc-(1->4)-Mur2Ac(oyl-L-Ala-gamma-D-Glu-L-Lys-D-Ala-D-Ala)-di-trans,octa-cis-undecaprenyl diphosphate = [GlcNAc-(1->4)-Mur2Ac(oyl-L-Ala-gamma-D-Glu-L-Lys-D-Ala-D-Ala)](n+1)-di-trans,octa-cis-undecaprenyl diphosphate + di-trans,octa-cis-undecaprenyl diphosphate + H(+) [RHEA:23708]
Member: UDP-N-acetylmuramoyl-tripeptide--D-alanyl-D-alanine ligase (EC 6.3.2.10). Genes: murF (GV64_18820, A0A081KED2)
  D-alanyl-D-alanine + UDP-N-acetyl-alpha-D-muramoyl-L-alanyl-gamma-D-glutamyl-meso-2,6-diaminopimelate + ATP = UDP-N-acetyl-alpha-D-muramoyl-L-alanyl-gamma-D-glutamyl-meso-2,6-diaminopimeloyl-D-alanyl-D-alanine + ADP + phosphate + H(+) [RHEA:28374]
Member: phospho-N-acetylmuramoyl-pentapeptide-transferase (EC 2.7.8.13). Genes: mraY (GV64_18815, A0A081KED1)
  UDP-N-acetyl-alpha-D-muramoyl-L-alanyl-gamma-D-glutamyl-meso-2,6-diaminopimeloyl-D-alanyl-D-alanine + di-trans,octa-cis-undecaprenyl phosphate = di-trans,octa-cis-undecaprenyl diphospho-N-acetyl-alpha-D-muramoyl-L-alanyl-D-glutamyl-meso-2,6-diaminopimeloyl-D-alanyl-D-alanine + UMP [RHEA:28386]
Member: undecaprenyldiphospho-muramoylpentapeptide beta-N-acetylglucosaminyltransferase (EC 2.4.1.227). Genes: murG (GV64_18800, A0A081KEC8)
  di-trans,octa-cis-undecaprenyl diphospho-N-acetyl-alpha-D-muramoyl-L-alanyl-D-glutamyl-meso-2,6-diaminopimeloyl-D-alanyl-D-alanine + UDP-N-acetyl-alpha-D-glucosamine = di-trans,octa-cis-undecaprenyl diphospho-[N-acetyl-alpha-D-glucosaminyl-(1->4)]-N-acetyl-alpha-D-muramoyl-L-alanyl-D-glutamyl-meso-2,6-diaminopimeloyl-D-alanyl-D-alanine + UDP + H(+) [RHEA:31227]
Other members. Genes: mrdA (GV64_06840, A0A081K8L2), GV64_06870 (A0A081K8L7), GV64_07750 (A0A081K922), GV64_14765 (A0A081KCF6), ftsI (GV64_18830, A0A081KED3), murJ (GV64_20970, A0A081KFD7)

Pathway: peptidoglycan biosynthesis (cell wall biogenesis) in Endozoicomonas elysicola.
